A KEGG organism pathway
Organism: Chryseobacterium bernardetii (Prokaryotes > Bacteria > Bacteroidota > Chryseobacterium)
Derived from the reference map by orthology, which does not show that the pathway is active here.

[Genes]
  EG339_05785: endonuclease III [K10773; EC 3.2.2.-, 4.2.99.18]
  EG339_22885: uracil-DNA glycosylase [K03648; EC 3.2.2.27]
  mutY (EG339_12740): A/G-specific adenine glycosylase [K03575; EC 3.2.2.31]
  EG339_18280: DNA-3-methyladenine glycosylase [K03652; EC 3.2.2.21]
  EG339_20215: endonuclease [K05522; EC 3.2.2.-, 4.2.99.18]
  EG339_16590: DNA-3-methyladenine glycosylase I [K01246; EC 3.2.2.20]
  EG339_22615: DNA-3-methyladenine glycosylase I [K01246; EC 3.2.2.20]
  xth (EG339_24200): exodeoxyribonuclease III [K01142; EC 3.1.11.2]
  polA (EG339_10780): DNA polymerase I [K02335; EC 2.7.7.7]
  recJ (EG339_08105): single-stranded-DNA-specific exonuclease RecJ [K07462; EC 3.1.-.-]
  ligA (EG339_10900): NAD-dependent DNA ligase LigA [K01972; EC 6.5.1.2]

The pathway described above: Base excision repair - Chryseobacterium bernardetii
KEGG pathway cben03410
Class: Genetic Information Processing > Replication and repair
